Glycine and Serine Metabolism in Leptotrichia trevisanii DSM 22070
Subsystem of EMBL GEMs Leptotrichia trevisanii DSM 22070, a genome-scale metabolic model of Leptotrichia trevisanii DSM 22070. It holds 7 reactions and 7 genes.
The model file names no subsystems; reactions are grouped by the subsystem or pathway that their identifiers have in BiGG, VMH, KEGG or MetaCyc, so a group may be only a fragment of its pathway.

- Nicotinamide adenine dinucleotide phosphate + D-Serine <=> 2-Aminomalonate semialdehyde + H+ + Nicotinamide adenine dinucleotide phosphate - reduced in the cytosol. D-serine dehydrogenase, encoded by WP_026747428.1.
- Nicotinamide adenine dinucleotide phosphate + L-Serine <=> 2-Aminomalonate semialdehyde + H+ + Nicotinamide adenine dinucleotide phosphate - reduced in the cytosol. L-serine dehydrogenase (EC 1.1.1.276), encoded by WP_026747428.1.
- 3-Phospho-D-glycerate + Nicotinamide adenine dinucleotide => 3-Phosphohydroxypyruvate + H+ + Nicotinamide adenine dinucleotide - reduced in the cytosol. Phosphoglycerate dehydrogenase (EC 1.1.1.95), encoded by WP_026748985.1.
- 3-Phosphohydroxypyruvate + L-Glutamate => 2-Oxoglutarate + O-Phospho-L-serine in the cytosol. Phosphoserine transaminase (EC 2.6.1.52), no gene assigned.
- H2O + O-Phospho-L-serine => Phosphate + L-Serine in the cytosol. Phosphoserine phosphatase (L-serine) (EC 3.1.3.3), encoded by WP_026747639.1 or WP_026747951.1 or WP_026749132.1.
- L-Serine + 5,6,7,8-Tetrahydrofolate <=> Glycine + H2O + 5,10-Methylenetetrahydrofolate in the cytosol. Glycine hydroxymethyltransferase, reversible (EC 2.1.2.1), encoded by WP_026748685.1.
- L-Serine => Ammonium + Pyruvate in the cytosol. L-serine deaminase (EC 4.3.1.19), encoded by WP_026749471.1.